A KEGG organism pathway
Organism: Sagittula sp. MA-2 (Prokaryotes > Bacteria > Alphaproteobacteria > Sagittula)
The steps and any description are KEGG's general ones. This genome's genes are matched to them by orthology.

Reactions
- Methylphosphonate => alpha-D-Ribose 1-methylphosphonate 5-triphosphate. ATP + Methylphosphonate <=> alpha-D-Ribose 1-methylphosphonate 5-triphosphate + Adenine (R10185, EC 2.7.8.37). Catalysed by alpha-D-ribose 1-methylphosphonate 5-triphosphate synthase subunit PhnL: phnL (QNI11_16450); alpha-D-ribose 1-methylphosphonate 5-triphosphate synthase subunit PhnI: QNI11_16475; alpha-D-ribose 1-methylphosphonate 5-triphosphate synthase subunit PhnH: phnH (QNI11_16480); alpha-D-ribose 1-methylphosphonate 5-triphosphate synthase subunit PhnG: phnG (QNI11_16485).
- alpha-D-Ribose 1-methylphosphonate 5-triphosphate => alpha-D-Ribose 1-methylphosphonate 5-phosphate. alpha-D-Ribose 1-methylphosphonate 5-triphosphate + H2O <=> alpha-D-Ribose 1-methylphosphonate 5-phosphate + Diphosphate (R10186, EC 3.6.1.63). Catalysed by alpha-D-ribose 1-methylphosphonate 5-triphosphate diphosphatase: QNI11_02780, QNI11_16435, QNI11_19785.
- alpha-D-Ribose 1-methylphosphonate 5-phosphate => Methane + alpha-D-Ribose 1,2-cyclic phosphate 5-phosphate. alpha-D-Ribose 1-methylphosphonate 5-phosphate + S-Adenosyl-L-methionine + Reduced acceptor <=> alpha-D-Ribose 1,2-cyclic phosphate 5-phosphate + Methane + L-Methionine + 5'-Deoxyadenosine + Acceptor (R10204, EC 4.7.1.1). Catalysed by alpha-D-ribose 1-methylphosphonate 5-phosphate C-P lyase: QNI11_16465.
- alpha-D-Ribose 1,2-cyclic phosphate 5-phosphate => D-Ribose 1,5-bisphosphate. alpha-D-Ribose 1,2-cyclic phosphate 5-phosphate + H2O <=> D-Ribose 1,5-bisphosphate (R10205, EC 3.1.4.55). Catalysed by phosphoribosyl 1,2-cyclic phosphate phosphodiesterase: QNI11_14760.

The pathway described above: Phosphonate and phosphinate metabolism - Sagittula sp. MA-2
KEGG pathway sagz00440
Class: Metabolism > Metabolism of other amino acids

Natural products containing carbon-phosphorous bonds, so-called C-P compounds, are derivatives of phosphonate and phosphinate with substitution of alkyl group for hydrogen of phosphorus-hydrogen bonds. C-P compounds have been found in many organisms, but only protists and bacteria, mostly Actinobacteria, have biosynthetic capacity. A common reaction in the biosynthetic pathway is C-P bond forming reaction from phosphoenolpyruvate (PEP) to phosphonopyruvate (PnPy) catalyzed by PEP phosphomutase. 2-Aminoethylphosphonate (AEP) is the most abundant C-P compound in the natural world. AEP derivatives include phosphonoprotein, phosphonoglycan, and phosphonolipid. Other known C-P compounds are bioactive substances used in medicine (antibiotics) and agriculture (herbicide) such as fosfomycin, FR-33289, rhizocticin, and bialaphos.
